Urate degradation in Paramicrobacterium agarici

Class: Purine metabolism. Proteins placed by automatic annotation (unreviewed entries).

Sub-pathway: (S)-allantoin from urate
Step 1 of 3: factor independent urate hydroxylase (EC 1.7.3.3). Genes: ATJ78_1643 (A0A2A9DV95)
  urate + O2 + H2O = 5-hydroxyisourate + H2O2 [RHEA:21368]
